Arginine and proline metabolism - Methanocaldococcus fervens
KEGG pathway mfe00330
Organism: Methanocaldococcus fervens (Prokaryotes > Archaea > Methanobacteriota > Methanocaldococcus)
Projected from a reference pathway through KEGG orthologs, so not all of it need apply to this organism.
Class: Metabolism > Amino acid metabolism

Polyamine biosynthesis, arginine => agmatine => putrescine => spermidine (module M00133, complete in this genome):
1. L-Arginine => Agmatine. L-Arginine <=> Agmatine + CO2 (R00566, EC 4.1.1.19). Catalysed by arginine decarboxylase: Mefer_1277.
2. Agmatine => Putrescine. Agmatine + H2O <=> Putrescine + Urea (R01157, EC 3.5.3.11). Catalysed by agmatinase: Mefer_0143.
3. New starting compound: S-Adenosyl-L-methionine => S-Adenosylmethioninamine. S-Adenosyl-L-methionine + H+ <=> S-Adenosylmethioninamine + CO2 (R00178, EC 4.1.1.50). Catalysed by S-adenosylmethionine decarboxylase: Mefer_1278.
4. S-Adenosylmethioninamine + Putrescine => Spermidine. S-Adenosylmethioninamine + Putrescine <=> 5'-Methylthioadenosine + Spermidine (R01920, EC 2.5.1.16). Catalysed by spermidine synthase: Mefer_1279.

Further reactions:
  L-erythro-4-Hydroxyglutamate => (4R)-4-Hydroxy-2-oxoglutarate. L-erythro-4-Hydroxyglutamate + 2-Oxoglutarate <=> (4R)-4-Hydroxy-2-oxoglutarate + L-Glutamate (R05052, EC 2.6.1.1). Catalysed by aspartate aminotransferase: Mefer_0825.

Other genes on the map:
  Mefer_1458: LOR/SDH bifunctional protein conserved domain protein [K28013; EC 4.3.1.12]

Modules complete in this genome:
  Polyamine biosynthesis, arginine => agmatine => putrescine => spermidine (M00133)
